Organism: Vitis vinifera
Source: GrapeCyc enzyme list, placed on PMN pathways by enzyme name (computationally predicted pathway/genome database)

Steps:
1. gibberellin A12 + a reduced [NADPH-hemoprotein reductase] + dioxygen => gibberellin A53 + an oxidized [NADPH-hemoprotein reductase] + H2O (EC 1.14.14)
   enzyme: gibberellin C13 oxidase, encoded by Vitvi13g00004, Vitvi18g03250, Vitvi18g04770, Vitvi10g02009, Vitvi15g04163, Vitvi10g04619, Vitvi19g04244, Vitvi06g00836, Vitvi15g00520, Vitvi15g00523
2. gibberellin A53 + 2-oxoglutarate + dioxygen => gibberellin44 (open lactone form) + CO2 + succinate (EC 1.14.11)
   enzyme: (gibberellin-53), 2-oxoglutarate:oxygen oxidoreductase, encoded by Vitvi15g01123, Vitvi16g00890, Vitvi16g01058, Vitvi02g01769, Vitvi04g01719, Vitvi04g01731, Vitvi15g00782, Vitvi18g00204
3. gibberellin44 (open lactone form) + 2-oxoglutarate + dioxygen => H2O + gibberellin A19 + succinate + CO2 (EC 1.14.11.12)
   enzyme: (gibberellin-44), 2-oxoglutarate:oxygen oxidoreductase, encoded by Vitvi15g01123, Vitvi16g00890, Vitvi16g01058, Vitvi02g01769, Vitvi04g01719, Vitvi04g01731, Vitvi15g00782, Vitvi18g00204
4. gibberellin A19 + 2-oxoglutarate + dioxygen => H+ + gibberellin A20 + 2 CO2 + succinate (EC 1.14.11)
   enzyme: (gibberellin-19), 2-oxoglutarate:oxygen oxidoreductase, encoded by Vitvi15g01123, Vitvi16g00890, Vitvi16g01058, Vitvi02g01769, Vitvi04g01719, Vitvi04g01731, Vitvi15g00782, Vitvi18g00204
5. gibberellin A20 + 2-oxoglutarate + dioxygen => gibberellin A1 + succinate + CO2 (EC 1.14.11.15)
   no enzyme is linked to this step in the database
6. gibberellin A19 + 2-oxoglutarate + dioxygen => H+ + gibberellin A17 + succinate + CO2 (EC 1.14.11)
   no enzyme is linked to this step in the database
   follows step 3
7. H+ + gibberellin44 (open lactone form) + 2-oxoglutarate + dioxygen => gibberellin A38 + succinate + CO2 + H2O (EC 1.14.11)
   no enzyme is linked to this step in the database
   follows step 2

Genes (18): Vitvi13g00004, Vitvi18g03250, Vitvi18g04770, Vitvi10g02009, Vitvi15g04163, Vitvi10g04619, Vitvi19g04244, Vitvi06g00836, Vitvi15g00520, Vitvi15g00523, Vitvi15g01123, Vitvi16g00890, Vitvi16g01058, Vitvi02g01769, Vitvi04g01719, Vitvi04g01731, Vitvi15g00782, Vitvi18g00204

Pathway name: gibberellin biosynthesis III (early C-13 hydroxylation)

Identifier: PWY-5035
Pathway class: Gibberellin biosynthesis
Linked pathways: gibberellin A12 -> GA12 biosynthesis
Evidence in the reference record: experimental

Summary (from the reference record of this pathway):
General Information: At the time of this review, 136 fully characterized gibberellins (starting with GA1 [PMID 5638147]) have been identified in more than a hundred vascular plant species, seven bacteria and seven fungi [PMID 11986764]. Of these gibberellins only a few have biological activity. Many of the GAs identified early in the history of the discovery of these hormones are the ones which possess the highest biological activity. These include GA1, GA3, GA4, GA5, GA6 and GA7. GA1 is the most active GA for stem elongation in Zea mays and Pisum sativum, while GA4 is the most active GA in Cucurbitaceae and in Arabidopsis thaliana. GA3 (gibberellic acid), on the other hand, has been identified in more than 40 plants and is the major GA in the fungus Gibberella fujikuroi. GA3 is used commercially to promote seed germination, stem elongation and fruit growth. In Lolium, GA5 and GA6 have been shown to enhance flowering, whilst GA1 and GA4 enhanced stem elongation [PMID 12475622]. Gibberellins are diterpenes which, in higher plants, are synthesized in the plastids from glyceraldehyde-3-phosphate and pyruvate via the isopentenyl diphosphate (IPP). They all have either 19 or 20 carbon units grouped into either four or five ring systems (see C20 skeleton and C19 skeleton, respectively). The fifth ring is a lactone ring. GAs containing a tetracyclic ent-gibberellane structure (C20 skeleton) are called C20-GAs, whereas GAs containing a pentacyclic 20-nor-ent-gibberellane structure (C19 skeleton) are called C19-GAs. C20-GAs do not usually have biological activity but can be metabolized to active C19-GAs (note that not all C19-GAs are bioactive). Gibberellins are believed to be synthesized in young tissues of the shoot and also the developing seed. It is uncertain whether young root tissues also produce gibberellins. There is also some evidence that leaves may be the source of some biosynthesis.Active gibberellins show many physiological effects, each depending on the type of gibberellin present as well as the species of plant. Some of the physiological processes stimulated by gibberellins are: i) stimulation of stem elongation by stimulating cell division and elongation, ii) stimulation of bolting/flowering in response to long days, iii) interruption of seed dormancy in plants requiring stratification or light to induce germination, iv) stimulation of enzyme production (α-amylases) in germinating cereal grains for mobilization of seed reserves, v) induction of maleness in dioecious flowers (sex expression), vi) parthenocarpic (seedless) fruit development, and vii) delay of senescence in leaves and citrus fruits. Certain commercial chemicals which are used to stunt growth do so in part because they block the synthesis of gibberellins. Some of these chemicals are phosphon D, amo-1618, cycocel, ancymidol and paclobutrazol (more inhibitors of GA biosynthesis can be found in ). During active growth, the plant will maintain gibberellin homeostasis by metabolizing most gibberellins by rapid hydroxylation to inactive conjugates. Active gibberellin A3 is degraded much slower which helps to explain the symptoms observed in the disease bakanae caused by the rice pathogen Gibberella fujikuroi. This pathogen produces large amounts of GA3 which it secretes. Inactive conjugates might be stored or translocated via the phloem and xylem before their release (activation) at the proper time and in the proper tissue. This Pathway: GA12, the first true gibberellin is synthesized in plastids (see GA12 biosynthesis). It is then further oxidized in the cytosol to a wide range of gibberellins. Depending on the sequence of hydroxylation at the 3β- and 13-positions, parallel pathways branch from GA12 to the C19-GAs, the number and prevalence of these branch pathways varying from species to species. The presence of the early 13-hydroxylation branch pathway, a pathway originating from GA12 via GA53 and leading to the hydroxylated C19 GA1 has been demonstrated in many species including maize, rice, pea and Arabidopsis thaliana [PMID 10557253, 11117879, 9154988, 7630935]. Enzymes: The reactions of this pathway are catalyzed by 2-oxoglutarate-dependent dioxygenases. The first step of this pathway is performed by a gibberellin 13-hydroxylase which to date has not been identified in any of the plant species studied. This elusive enzyme allows for the conversion of GA12 to GA53. The following enzyme of this pathway, gibberellin 20-oxidase, catalyzes the removal of C-20, thereby forming the C19-skeleton in GA20. This enzyme performs the sequential oxidation of C-20 to the alcohol and aldehyde, followed by the removal of the C atom through formation of the 4, 10-lactone ring. The alcohol intermediate (GA44) must be in its open lactone form (free alcohol) to be catalyzed by the enzyme. It is however extracted from plants in its closed δ-lactone form (GIBBERELLIN-44) which is no longer oxidized by GA20-oxidases. Although it is not certain whether this form occurs naturally in planta or is an artifact of the extraction procedure, it is interesting to note that spinach cell-free extracts contain an enzyme able to catalyze the conversion of the δ-lactone form to its free alcohol form. Additional oxidation reactions leading to the formation of growth-active GAs such as GA1 are performed by gibberellin 3-oxidases which, depending on the species, are varyingly regiospecific.
